L-tryptophan biosynthesis in Naumovozyma dairenensis CBS 421

Class: Amino-acid biosynthesis. Proteins placed by automatic annotation (unreviewed entries).

Sub-pathway: L-tryptophan from chorismate
Step 3 of 5: phosphoribosylanthranilate isomerase (EC 5.3.1.24). Genes: NDAI0G01570 (NDAI_0G01570, G0WDS2)
  N-(5-phospho-beta-D-ribosyl)anthranilate = 1-(2-carboxyphenylamino)-1-deoxy-D-ribulose 5-phosphate [RHEA:21540]
Step 4 of 5: indole-3-glycerol-phosphate synthase (EC 4.1.1.48); anthranilate synthase (EC 4.1.3.27). Genes: NDAI0C02570 (NDAI_0C02570, G0W806)
  1-(2-carboxyphenylamino)-1-deoxy-D-ribulose 5-phosphate + H(+) = (1S,2R)-1-C-(indol-3-yl)glycerol 3-phosphate + CO2 + H2O [RHEA:23476]
  chorismate + L-glutamine = anthranilate + pyruvate + L-glutamate + H(+) [RHEA:21732]
Step 5 of 5: tryptophan synthase (EC 4.2.1.20). Genes: NDAI0H00580 (NDAI_0H00580, G0WEM1)
  (1S,2R)-1-C-(indol-3-yl)glycerol 3-phosphate + L-serine = D-glyceraldehyde 3-phosphate + L-tryptophan + H2O [RHEA:10532]

Not placed at a step:
Other members. Genes: NDAI0A01740 (NDAI_0A01740, G0W3E4)
